CDP-diacylglycerol biosynthesis in Salisediminibacterium beveridgei

Class: Phospholipid metabolism. Proteins placed by automatic annotation (unreviewed entries).

Sub-pathway: CDP-diacylglycerol from sn-glycerol 3-phosphate
Step 3 of 3: phosphatidate cytidylyltransferase (EC 2.7.7.41). Genes: cdsA (BBEV_1791, A0A1D7QVV9)
  a 1,2-diacyl-sn-glycero-3-phosphate + CTP + H(+) = a CDP-1,2-diacyl-sn-glycerol + diphosphate [RHEA:16229]
